Organism: Sagittula marina. Proteins placed by automatic annotation (unreviewed entries).

Member: 6-carboxytetrahydropterin synthase (EC 4.1.2.50). Genes: GGQ68_003751 (A0A7W6DY46)
  7,8-dihydroneopterin 3'-triphosphate + H2O = 6-carboxy-5,6,7,8-tetrahydropterin + triphosphate + acetaldehyde + 2 H(+) [RHEA:27966]
Member: 7-carboxy-7-deazaguanine synthase (EC 4.3.99.3). Genes: queE (GGQ68_003752, A0A7W6DVJ3)
  6-carboxy-5,6,7,8-tetrahydropterin + H(+) = 7-carboxy-7-carbaguanine + NH4(+) [RHEA:27974]
Member: 7-cyano-7-deazaguanine synthase (EC 6.3.4.20). Genes: queC (GGQ68_003750, A0A7W6DWG5)
  7-carboxy-7-carbaguanine + NH4(+) + 2 ATP = 7-cyano-7-carbaguanine + 2 AMP + 2 diphosphate + 2 H(+) [RHEA:27982]

Pathway: 7-cyano-7-deazaguanine biosynthesis (purine metabolism) in Sagittula marina.
